# VEGF signaling pathway - Cercocebus atys (sooty mangabey)
KEGG pathway caty04370
Organism: Cercocebus atys (sooty mangabey) (Eukaryotes > Animals > Mammals > Primates)
Derived from the reference map by orthology, which does not show that the pathway is active here.
Class: Environmental Information Processing > Signal transduction

There is now much evidence that VEGFR-2 is the major mediator of VEGF-driven responses in endothelial cells and it is considered to be a crucial signal transducer in both physiologic and pathologic angiogenesis. The binding of VEGF to VEGFR-2 leads to a cascade of different signaling pathways, resulting in the up-regulation of genes involved in mediating the proliferation and migration of endothelial cells and promoting their survival and vascular permeability. For example, the binding of VEGF to VEGFR-2 leads to dimerization of the receptor, followed by intracellular activation of the PLCgamma;PKC-Raf kinase-MEK-mitogen-activated protein kinase (MAPK) pathway and subsequent initiation of DNA synthesis and cell growth, whereas activation of the phosphatidylinositol 3' -kinase (PI3K)-Akt pathway leads to increased endothelial-cell survival. Activation of PI3K, FAK, and p38 MAPK is implicated in cell migration signaling.

Interactions and regulation (reference wiring, genes placed by orthology)
Key: -> activation, -| inhibition, => induced expression, =| repressed expression, --- binding, -+- dissociation, ..> indirect effect, -/- lost interaction, ... state change.
VEGFA -> KDR
KDR -> SH2D2A; PLCG1/PLCG2; SHC2; PTK2; PXN; CDC42/105571986 [CDC42]; PIK3CD group (PIK3CD, PIK3CB, PIK3CA, PIK3R2, PIK3R3, PIK3R1); SRC
PLCG1/PLCG2 -> PPP3CA group (PPP3CA, PPP3CC, PPP3CB, PPP3R1, PPP3R2); PLA2G4B group (PLA2G4B, PLA2G4E, PLA2G4F, PLA2G4D, PLA2G4A, PLA2G4C); NOS3 via Calcium cation
PLCG1/PLCG2 -> PRKCA/PRKCB/PRKCG via Diacylglycerol
PLCG1/PLCG2 --- SH2D2A
PRKCA/PRKCB/PRKCG -> RAF1
PRKCA/PRKCB/PRKCG -> SPHK1/SPHK2 (phosphorylation)
SPHK1/SPHK2 ..> HRAS/KRAS/NRAS
HRAS/KRAS/NRAS -> RAF1
RAF1 -> MAP2K1/MAP2K2 (phosphorylation)
MAP2K1/MAP2K2 -> MAPK1/MAPK3 (phosphorylation)
MAPK1/MAPK3 -> PLA2G4B group
PPP3CA group -> NFATC2 (dephosphorylation)
NFATC2 => PTGS2
SRC -> PIK3CD group
PIK3CD group -> RAC1/RAC2/RAC3; AKT3/AKT1/AKT2 via Phosphatidylinositol-3,4,5-trisphosphate
AKT3/AKT1/AKT2 -> NOS3 (phosphorylation)
AKT3/AKT1/AKT2 -| CASP9; BAD (phosphorylation)
CDC42/105571986 [CDC42] -> MAPK11 group (MAPK11, MAPK12, MAPK13, MAPK14)
MAPK11 group -> MAPKAPK2/MAPKAPK3 (phosphorylation)
MAPKAPK2/MAPKAPK3 -> HSPB1 (phosphorylation)

Genes
PIK3R2 (105571321): phosphatidylinositol 3-kinase regulatory subunit beta [K02649]
PPP3CA (105571365): serine/threonine-protein phosphatase 2B catalytic subunit alpha isoform isoform X1 [K04348; EC 3.1.3.16]
105571986: cell division control protein 42 [K04393]
MAPKAPK3 (105573733): MAP kinase-activated protein kinase 3 isoform X1 [K04444; EC 2.7.11.1]
PLA2G4B (105574211): cytosolic phospholipase A2 beta isoform X1 [K16342; EC 3.1.1.4]
PLA2G4E (105574213): cytosolic phospholipase A2 epsilon isoform X1 [K16342; EC 3.1.1.4]
PLA2G4F (105574214): cytosolic phospholipase A2 zeta isoform X1 [K16342; EC 3.1.1.4]
PLA2G4D (105574265): cytosolic phospholipase A2 delta [K16342; EC 3.1.1.4]
AKT3 (105574942): RAC-gamma serine/threonine-protein kinase isoform X1 [K04456; EC 2.7.11.1]
RAC2 (105575821): ras-related C3 botulinum toxin substrate 2 [K07860]
PPP3R1 (105576501): calcineurin subunit B type 1 isoform X1 [K06268]
MAPKAPK2 (105576691): MAP kinase-activated protein kinase 2 isoform X1 [K04443; EC 2.7.11.1]
HRAS (105577198): GTPase HRas isoform X1 [K02833]
BAD (105577493): bcl2-associated agonist of cell death [K02158]
SPHK1 (105577691): sphingosine kinase 1 isoform X1 [K04718; EC 2.7.1.91]
PPP3CC (105579229): serine/threonine-protein phosphatase 2B catalytic subunit gamma isoform isoform X1 [K04348; EC 3.1.3.16]
PLA2G4A (105579889): cytosolic phospholipase A2 isoform X1 [K16342; EC 3.1.1.4]
PTGS2 (105579902): prostaglandin G/H synthase 2 [K11987; EC 1.14.99.1]
PIK3CD (105580892): phosphatidylinositol 4,5-bisphosphate 3-kinase catalytic subunit delta isoform isoform X1 [K00922; EC 2.7.1.153]
PTK2 (105581292): focal adhesion kinase 1 [K05725; EC 2.7.10.2]
SRC (105582359): proto-oncogene tyrosine-protein kinase Src isoform X1 [K05704; EC 2.7.10.2]
RAC1 (105584356): ras-related C3 botulinum toxin substrate 1 isoform X1 [K04392]
NOS3 (105584734): nitric oxide synthase, endothelial isoform X1 [K13242; EC 1.14.13.39]
KRAS (105585038): GTPase KRas isoform X1 [K07827]
NFATC2 (105585377): nuclear factor of activated T-cells, cytoplasmic 2 isoform X1 [K17332]
RAF1 (105585803): RAF proto-oncogene serine/threonine-protein kinase isoform X1 [K04366; EC 2.7.11.1]
PRKCB (105586076): protein kinase C beta type isoform X1 [K19662; EC 2.7.11.13]
PIK3CB (105586383): phosphatidylinositol 4,5-bisphosphate 3-kinase catalytic subunit beta isoform isoform X1 [K00922; EC 2.7.1.153]
MAPK11 (105586882): mitogen-activated protein kinase 11 [K04441; EC 2.7.11.24]
MAPK12 (105586884): mitogen-activated protein kinase 12 isoform X1 [K04441; EC 2.7.11.24]
PLCG1 (105588401): 1-phosphatidylinositol 4,5-bisphosphate phosphodiesterase gamma-1 isoform X1 [K01116; EC 3.1.4.11]
RAC3 (105588572): ras-related C3 botulinum toxin substrate 3 isoform X1 [K07861]
PLCG2 (105589398): LOW QUALITY PROTEIN: 1-phosphatidylinositol 4,5-bisphosphate phosphodiesterase gamma-2 [K05859; EC 3.1.4.11]
PXN (105590933): paxillin isoform X1 [K05760]
VEGFA (105591224): vascular endothelial growth factor A isoform X1 [K05448]
MAP2K2 (105591800): dual specificity mitogen-activated protein kinase kinase 2 isoform X1 [K04369; EC 2.7.12.2]
SHC2 (105591876): LOW QUALITY PROTEIN: SHC-transforming protein 2 [K17447]
KDR (105591984): vascular endothelial growth factor receptor 2 isoform X1 [K05098; EC 2.7.10.1]
MAPK13 (105592690): mitogen-activated protein kinase 13 isoform X1 [K04441; EC 2.7.11.24]
MAPK14 (105592727): mitogen-activated protein kinase 14 isoform X1 [K04441; EC 2.7.11.24]
PPP3R2 (105593014): calcineurin subunit B type 2 [K06268]
HSPB1 (105593379): heat shock protein beta-1 [K04455]
SH2D2A (105594534): SH2 domain-containing protein 2A isoform X1 [K08273]
PIK3R3 (105594576): phosphatidylinositol 3-kinase regulatory subunit gamma isoform X1 [K02649]
CDC42 (105595026): cell division control protein 42 homolog isoform X1 [K04393]
SPHK2 (105595245): sphingosine kinase 2 isoform X1 [K04718; EC 2.7.1.91]
PLA2G4C (105595443): cytosolic phospholipase A2 gamma [K16342; EC 3.1.1.4]
PRKCG (105595654): protein kinase C gamma type [K19663; EC 2.7.11.13]
NRAS (105596344): GTPase NRas isoform X1 [K07828]
AKT1 (105596769): RAC-alpha serine/threonine-protein kinase isoform X1 [K04456; EC 2.7.11.1]
PPP3CB (105597329): serine/threonine-protein phosphatase 2B catalytic subunit beta isoform isoform X1 [K04348; EC 3.1.3.16]
PIK3CA (105597716): LOW QUALITY PROTEIN: phosphatidylinositol 4,5-bisphosphate 3-kinase catalytic subunit alpha isoform [K00922; EC 2.7.1.153]
AKT2 (105597977): RAC-beta serine/threonine-protein kinase isoform X1 [K04456; EC 2.7.11.1]
MAPK1 (105598233): mitogen-activated protein kinase 1 [K04371; EC 2.7.11.24]
MAPK3 (105598850): mitogen-activated protein kinase 3 [K04371; EC 2.7.11.24]
PIK3R1 (105599262): phosphatidylinositol 3-kinase regulatory subunit alpha isoform X1 [K02649]
PRKCA (105599331): protein kinase C alpha type isoform X1 [K02677; EC 2.7.11.13]
CASP9 (105599419): caspase-9 isoform X1 [K04399; EC 3.4.22.62]
MAP2K1 (105601165): dual specificity mitogen-activated protein kinase kinase 1 [K04368; EC 2.7.12.2]

Compounds on the reference map, across all species
Calcium cation; Diacylglycerol; Nitric oxide; D-myo-Inositol 1,4,5-trisphosphate; Prostaglandin I2; Phosphatidylinositol-3,4,5-trisphosphate

Related pathways
Arachidonic acid metabolism; MAPK signaling pathway; Calcium signaling pathway; PI3K-Akt signaling pathway; Focal adhesion
